Lipoprotein biosynthesis (diacylglyceryl transfer) in Erythrobacter aureus

Class: Protein modification. Proteins placed by automatic annotation (unreviewed entries).

Member: phosphatidylglycerol--prolipoprotein diacylglyceryl transferase (EC 2.5.1.145). Genes: lgt (DVR09_01450, A0A345YB63)
  L-cysteinyl-[prolipoprotein] + a 1,2-diacyl-sn-glycero-3-phospho-(1'-sn-glycerol) = an S-1,2-diacyl-sn-glyceryl-L-cysteinyl-[prolipoprotein] + sn-glycerol 1-phosphate + H(+) [RHEA:56712]
